Oxidoreductases: oxidizing metal ions (EC 1.16) in the metabolic network seed_Seed176299_3 of Agrobacterium fabrum (strain C58 / ATCC 33970) (Agrobacterium tumefaciens (strain C58))

- cob(II)yrinic acid-a,c-diamide:FMN oxidoreductase (rxn11650): FMNH2 + 2 Cob(II)yrinate diamide <=> FMN + 2 Cob(I)yrinate diamide [cytoplasm]. Genes: peg.2702. EC 1.16.8.1
- Fe(II):oxygen oxidoreductase (rxn00056): 4 Fe(2+) + 4 H(+) + O2 <=> 4 Fe(3+) + 2 H2O [cytoplasm]. Genes: peg.2311 or peg.4540. EC 1.16.3.1
